# Cytoskeleton organisation > microtubular network > microtubule Tubulin heterodimer formation > gamma-Tubulin Ring Complex (gamma-TuRC)

Organism: Pisum sativum
Source: MapMan bin assignment (PLAZA 5.0)

Cytoskeleton organisation > microtubular network > microtubule Tubulin heterodimer formation > gamma-Tubulin Ring Complex (gamma-TuRC) > component GCP2 (2):
Psat4g206560, Psat7g023080

Cytoskeleton organisation > microtubular network > microtubule Tubulin heterodimer formation > gamma-Tubulin Ring Complex (gamma-TuRC) > component GCP3 (1):
Psat3g067160

Cytoskeleton organisation > microtubular network > microtubule Tubulin heterodimer formation > gamma-Tubulin Ring Complex (gamma-TuRC) > component GCP4 (1):
- Psat6g165160

Cytoskeleton organisation > microtubular network > microtubule Tubulin heterodimer formation > gamma-Tubulin Ring Complex (gamma-TuRC) > component GCP5 (1):
Psat5g044920

Cytoskeleton organisation > microtubular network > microtubule Tubulin heterodimer formation > gamma-Tubulin Ring Complex (gamma-TuRC) > component GCP6 (4):
Psat6g091080 Psat4g228400 Psat6g175800 Psat3g010920

Cytoskeleton organisation > microtubular network > microtubule Tubulin heterodimer formation > gamma-Tubulin Ring Complex (gamma-TuRC) > regulatory component GCP-WD/NEDD1 (1):
- Psat7g258880

Identifier: 20.1.2.1
Parent bin: Cytoskeleton organisation > microtubular network > microtubule Tubulin heterodimer formation
Child terms with annotated genes: Cytoskeleton organisation > microtubular network > microtubule Tubulin heterodimer formation > gamma-Tubulin Ring Complex (gamma-TuRC) > component GCP2 (2); Cytoskeleton organisation > microtubular network > microtubule Tubulin heterodimer formation > gamma-Tubulin Ring Complex (gamma-TuRC) > component GCP3 (1); Cytoskeleton organisation > microtubular network > microtubule Tubulin heterodimer formation > gamma-Tubulin Ring Complex (gamma-TuRC) > component GCP4 (1); Cytoskeleton organisation > microtubular network > microtubule Tubulin heterodimer formation > gamma-Tubulin Ring Complex (gamma-TuRC) > component GCP5 (1); Cytoskeleton organisation > microtubular network > microtubule Tubulin heterodimer formation > gamma-Tubulin Ring Complex (gamma-TuRC) > component GCP6 (4); Cytoskeleton organisation > microtubular network > microtubule Tubulin heterodimer formation > gamma-Tubulin Ring Complex (gamma-TuRC) > regulatory component GCP-WD/NEDD1 (1)
